Hopanoid biosynthesis in Candidatus Defluviicoccus seviourii

Class: Secondary metabolite biosynthesis. Proteins placed by automatic annotation (unreviewed entries).

Other members. Genes: shc (DF3PA_160031, A0A564WBJ0)
